Pathway: Viral life cycle - HIV-1 - Actinomyces naeslundii
KEGG pathway ane03250
Organism: Actinomyces naeslundii (Prokaryotes > Bacteria > Actinomycetota > Actinomyces)
The steps and any description are KEGG's general ones. This genome's genes are matched to them by orthology.
Class: Genetic Information Processing > Information processing in viruses

Genes:
- ATCC27039_23310: peptidyl-prolyl cis-trans isomerase [K03767; EC 5.2.1.8]
